Phytyl-PP biosynthesis

Organism: Olea europaea
Source: Plant Reactome R-OEU-1119602; GO: phytyl diphosphate biosynthetic process (GO:0033521)

Inferred computationally, by protein orthology, from the curated rice pathway; names of forms and residue numbers follow that pathway's proteins.

Parent pathway: Secondary metabolism

Steps in order:

Reaction 1: geranylgeranyl diphosphate+NADPH->dihydrogeranylgeranyl-PP+NADP+
Equation: geranylgeranyl diphosphate + NADPH → dihydrogeranylgeranyl-PP + NADP+
Location: plastid stroma
Enzyme or catalyst: Homologues of geranylgeranyl reductase (LOC_OS02G51080.1), oxidoreductase activity, acting on the CH-CH group of donors, NAD or NADP as acceptor (EC 1.3.1)
Where:
  geranylgeranyl diphosphate = 2-trans,6-trans,10-trans-geranylgeranyl diphosphate
  Homologues of geranylgeranyl reductase (LOC_OS02G51080.1) = any of OE9A112276, OE9A072866
Leads to: step 2

Reaction 2: dihydrogeranylgeranyl-PP+NADPH->tetrahydrogeranylgeranyl-PP+NADP+
Equation: NADPH + dihydrogeranylgeranyl-PP → tetrahydrogeranylgeranyl-PP + NADP+
Location: plastid stroma
Enzyme or catalyst: Homologues of geranylgeranyl reductase (LOC_OS02G51080.1), oxidoreductase activity, acting on the CH-CH group of donors, NAD or NADP as acceptor (EC 1.3.1)
Leads to: step 3

Reaction 3: tetrahydrogeranylgeranyl-PP+NADPH->phytyl-PP+NADP+
Equation: tetrahydrogeranylgeranyl-PP + NADPH → phytyl-PP + NADP+
Location: plastid stroma
Enzyme or catalyst: Homologues of geranylgeranyl reductase (LOC_OS02G51080.1), oxidoreductase activity, acting on the CH-CH group of donors, NAD or NADP as acceptor (EC 1.3.1)
Where:
  phytyl-PP = (E)-3,7,11,15-tetramethylhexadec-2-en-1-yl diphosphate

Members (2): OE9A072866, OE9A112276